L-tryptophan degradation via kynurenine pathway in Aliicoccus persicus

Class: Amino-acid degradation. Proteins placed by automatic annotation (unreviewed entries).

Sub-pathway: L-kynurenine from L-tryptophan
Step 1 of 2: tryptophan 2,3-dioxygenase (EC 1.13.11.11). Genes: kynA (SAMN05192557_1894, A0A662Z520)
  L-tryptophan + O2 = N-formyl-L-kynurenine [RHEA:24536]
Step 2 of 2: arylformamidase (EC 3.5.1.9). Genes: kynB (SAMN05192557_1893, A0A662Z7M4)
  N-formyl-L-kynurenine + H2O = L-kynurenine + formate + H(+) [RHEA:13009]
